Sesquiterpenoid and triterpenoid biosynthesis in Nocardia exalbida NBRC 100660
Subsystem of 1206729.4 (emmamglass/ProbioticsAndWomensHealth), a genome-scale metabolic model of Nocardia exalbida NBRC 100660. It holds 6 reactions and 3 genes.
The model file names no subsystems; reactions are grouped by the subsystem or pathway that their identifiers have in BiGG, VMH, KEGG or MetaCyc, so a group may be only a fragment of its pathway.
The model names genes by KEGG entries, such as ava:Ava_1982. These are probably homologs, not this organism's own genes.

1. (2E,6E)-farnesyl-diphosphate diphosphate-lyase (cyclizing, 5-epi-alpha-selinene-forming) (rxn16728_c), EC 4.2.3.90
   Farnesyldiphosphate => (2R,4aR,8aS)-1,2,3,4,4a,5,6,8a-Octahydro-4a,8-dimethyl-2-(1-methylethenyl)naphthalene + PPi + H+  (cytosol)
   Genes: ava:Ava_1982 or npu:Npun_R3832

2. (+)-Epi-Isozizaene,Nadph:Oxygen Oxidoreductase (5S-Hydroxylating) (rxn15821_c), EC 1.14.13.106
   epi-Isozizaene + NADPH + O2 + H+ <=> (5S)-Albaflavenol + H2O + NADP  (cytosol)
   Genes: sky:D0C37_09630

3. (5S)-Albaflavenol,Nadph:Oxygen 5-Oxidoreductase (rxn15822_c), EC 1.14.13.106
   NADPH + O2 + H+ + (5S)-Albaflavenol <=> Albaflavenone + 2 H2O + NADP  (cytosol)
   Genes: sky:D0C37_09630

4. (5R)-Albaflavenol,Nadph:Oxygen 5-Oxidoreductase (rxn15824_c), EC 1.14.13.106
   NADPH + O2 + H+ + (5R)-Albaflavenol <=> 2 H2O + NADP + Albaflavenone  (cytosol)
   Genes: sky:D0C37_09630

5. (+)-Epi-Isozizaene,Nadph:Oxygen Oxidoreductase (5R-Hydroxylating) (rxn15823_c), EC 1.14.13.106
   NADPH + O2 + H+ + epi-Isozizaene <=> (5R)-Albaflavenol + H2O + NADP  (cytosol)
   Genes: sky:D0C37_09630

6. (2E,6E)-Farnesyl-Diphosphate Diphosphate-Lyase [(E)-Beta-Farnesene-Forming] (rxn14215_c), EC 4.2.3.47
   Farnesyldiphosphate => beta-Farnesene + PPi + H+  (cytosol)
   Genes: sky:D0C37_09630

Genes: ava:Ava_1982, npu:Npun_R3832, sky:D0C37_09630